One subsystem of EMBL GEMs Streptomyces catenulae NRRL B 2342, a genome-scale metabolic model of Streptomyces catenulae NRRL B 2342: 5 reactions and 2 genes.
The model file names no subsystems; reactions are grouped by the subsystem or pathway that their identifiers have in BiGG, VMH, KEGG or MetaCyc, so a group may be only a fragment of its pathway.

- Cyanate [extracellular space] + H+ [extracellular space] → Cyanate [cytosol] + H+ [cytosol]. Cyanate transport via proton symport, encoded by WP_051739315.1.
- D-Galactarate [extracellular space] + H+ [extracellular space] ⇌ D-Galactarate [cytosol] + H+ [cytosol]. D-galactarte transport via proton symport, reversible, encoded by WP_030286546.1.
- D-Glucarate [extracellular space] + H+ [extracellular space] ⇌ D-Glucarate [cytosol] + H+ [cytosol]. D-glucarate transport via proton symport, reversible, encoded by WP_030286546.1.
- 3-hydroxycinnamic acid [extracellular space] + H+ [extracellular space] ⇌ 3-hydroxycinnamic acid [cytosol] + H+ [cytosol]. 3-hydroxycinnamic acid transport via proton symport, reversible, no gene assigned.
- 3-(3-hydroxy-phenyl)propionate [extracellular space] + H+ [extracellular space] ⇌ 3-(3-hydroxy-phenyl)propionate [cytosol] + H+ [cytosol]. 3-(3-hydroxyphenyl)propionate transport via proton symport, reversible, no gene assigned.

Subsystem: Putative Transporters